MapMan bin: Redox homeostasis > ascorbate-based redox regulation > ascorbate metabolism > L-gulose and D-gluconorate biosynthesis pathways > L-gulono-1,4-lactone oxidase (GULLO)
Species: Lupinus albus
Database: MapMan bin assignment (PLAZA 5.0)
Identifier: 10.5.6.2.1
Parent bin: Redox homeostasis > ascorbate-based redox regulation > ascorbate metabolism > L-gulose and D-gluconorate biosynthesis pathways

Genes assigned to this bin (6):
- Lalb_Chr24g0399331
- Lalb_Chr03g0028261
- Lalb_Chr24g0399341
- Lalb_Chr15g0076491
- Lalb_Chr03g0028251
- Lalb_Chr17g0342971
